MapMan bin: RNA processing > RNA modification > tRNA maturation > tRNA methylation > TRM11-TRM112 tRNA guanine-methyltransferase complex
Species: Cucumis sativus
Database: MapMan bin assignment (MapMan store resource 536)
Identifier: 16.2.4.12.5
Parent bin: RNA processing > RNA modification > tRNA maturation > tRNA methylation
Child terms with annotated genes: RNA processing > RNA modification > tRNA maturation > tRNA methylation > TRM11-TRM112 tRNA guanine-methyltransferase complex > component TRM11 (10); RNA processing > RNA modification > tRNA maturation > tRNA methylation > TRM11-TRM112 tRNA guanine-methyltransferase complex > component TRM112 (1)

RNA processing > RNA modification > tRNA maturation > tRNA methylation > TRM11-TRM112 tRNA guanine-methyltransferase complex > component TRM11 (10):
- csav3_7g014950
- csav3_7g014960
- csav3_7g014970
- csav3_7g014980
- csav3_7g015000
- csav3_7g015010
- csav3_7g022230
- csav3_ung187480
- csav3_ung189490
- csav3_ung197500

RNA processing > RNA modification > tRNA maturation > tRNA methylation > TRM11-TRM112 tRNA guanine-methyltransferase complex > component TRM112 (1):
- csav3_2g029680
